Organism: Homo sapiens

Components:
MAGEB16 (Melanoma-associated antigen B16, UniProt A2A368)
TSPYL4 (Testis-specific Y-encoded-like protein 4, UniProt Q9UJ04)

hu.MAP: huMAP3_01780.1
Evidence: machine learning method evidence used in automatic assertion (ECO:0008004)

Complex: Predicted complex MAGEB16-TSPYL4
Complex Portal accession: CPX-22157